Acetyl-CoA biosynthesis in Affinibrenneria salicis

Class: Metabolic intermediate biosynthesis. Proteins placed by automatic annotation (unreviewed entries).

Sub-pathway: acetyl-CoA from acetate
Step 1 of 2: acetate kinase (EC 2.7.2.1). Genes: ackA (FJU30_20375, A0A5J5FUU2)
  acetate + ATP = acetyl phosphate + ADP [RHEA:11352]
Step 2 of 2: phosphate acetyltransferase (EC 2.3.1.8). Genes: FJU30_20370 (A0A5J5FUP4)
  acetyl-CoA + phosphate = acetyl phosphate + CoA [RHEA:19521]
